Carbon fixation in photosynthetic organisms - Amycolatopsis bartoniae
KEGG pathway abar00710
Organism: Amycolatopsis bartoniae (Prokaryotes > Bacteria > Actinomycetota > Amycolatopsis)
Projected from a reference pathway through KEGG orthologs, so not all of it need apply to this organism.
Class: Metabolism > Energy metabolism

## Reductive pentose phosphate cycle (Calvin cycle) (module M00165, partly present)
Step 1: CO2 + D-Ribulose 1,5-bisphosphate => 3-Phospho-D-glycerate. Reaction R00024. No gene is listed for this step.
Step 2: 3-Phospho-D-glycerate => 3-Phospho-D-glyceroyl phosphate. ATP + 3-Phospho-D-glycerate <=> ADP + 3-Phospho-D-glyceroyl phosphate (R01512, EC 2.7.2.3). Catalysed by phosphoglycerate kinase: AMYBAR_004243.
Step 3: 3-Phospho-D-glyceroyl phosphate => D-Glyceraldehyde 3-phosphate. D-Glyceraldehyde 3-phosphate + Orthophosphate + NAD+ <=> 3-Phospho-D-glyceroyl phosphate + NADH + H+ (R01061, EC 1.2.1.12). Catalysed by glyceraldehyde 3-phosphate dehydrogenase (phosphorylating): gap (AMYBAR_004244), gap (AMYBAR_004932).
Step 4: D-Glyceraldehyde 3-phosphate <=> Glycerone phosphate (R01015, EC 5.3.1.1). Catalysed by triosephosphate isomerase (TIM): tpiA (AMYBAR_004242).
Step 5: D-Glyceraldehyde 3-phosphate + Glycerone phosphate => D-Fructose 1,6-bisphosphate. D-Fructose 1,6-bisphosphate <=> Glycerone phosphate + D-Glyceraldehyde 3-phosphate (R01068, EC 4.1.2.13). Catalysed by fructose-bisphosphate aldolase, class II: AMYBAR_004523, AMYBAR_005021, fbaA (AMYBAR_007187).
Step 6: D-Fructose 1,6-bisphosphate => D-Fructose 6-phosphate. D-Fructose 1,6-bisphosphate + H2O <=> D-Fructose 6-phosphate + Orthophosphate (R00762, EC 3.1.3.11). Catalysed by fructose-1,6-bisphosphatase II: glpX (AMYBAR_006406).
Step 7: D-Fructose 6-phosphate + D-Glyceraldehyde 3-phosphate <=> D-Erythrose 4-phosphate + D-Xylulose 5-phosphate (R01067, EC 2.2.1.1). Catalysed by transketolase: tkt (AMYBAR_004233), AMYBAR_005816.
Step 8: D-Erythrose 4-phosphate + Glycerone phosphate => Sedoheptulose 1,7-bisphosphate. Sedoheptulose 1,7-bisphosphate <=> Glycerone phosphate + D-Erythrose 4-phosphate (R01829, EC 4.1.2.13). Catalysed by fructose-bisphosphate aldolase, class II: AMYBAR_004523, AMYBAR_005021, fbaA.
Step 9: From the product of step 7: D-Erythrose 4-phosphate + D-Fructose 6-phosphate => Sedoheptulose 7-phosphate + D-Glyceraldehyde 3-phosphate. Sedoheptulose 7-phosphate + D-Glyceraldehyde 3-phosphate <=> D-Erythrose 4-phosphate + D-Fructose 6-phosphate (R08575, EC 2.2.1.2). Catalysed by transaldolase: tal (AMYBAR_004234).
Step 10: From the product of step 8: Sedoheptulose 1,7-bisphosphate => Sedoheptulose 7-phosphate. Reaction R01845. No gene is listed for this step.
Step 11: Sedoheptulose 7-phosphate + D-Glyceraldehyde 3-phosphate <=> D-Ribose 5-phosphate + D-Xylulose 5-phosphate (R01641, EC 2.2.1.1). Catalysed by transketolase: tkt, AMYBAR_005816.
Step 12: D-Ribose 5-phosphate <=> D-Ribulose 5-phosphate (R01056, EC 5.3.1.6). Catalysed by ribose 5-phosphate isomerase B: AMYBAR_001670.
Step 13: From the product of step 11: D-Xylulose 5-phosphate => D-Ribulose 5-phosphate. D-Ribulose 5-phosphate <=> D-Xylulose 5-phosphate (R01529, EC 5.1.3.1). Catalysed by ribulose-phosphate 3-epimerase: rpe (AMYBAR_004271).
Step 14: D-Ribulose 5-phosphate => D-Ribulose 1,5-bisphosphate. Reaction R01523. No gene is listed for this step.

## Further reactions
* Oxaloacetate => (S)-Malate. (S)-Malate + NAD+ <=> Oxaloacetate + NADH + H+ (R00342, EC 1.1.1.37). Catalysed by malate dehydrogenase: AMYBAR_002975.
* Pyruvate => Phosphoenolpyruvate. ATP + Pyruvate + Orthophosphate <=> AMP + Phosphoenolpyruvate + Diphosphate (R00206, EC 2.7.9.1). Catalysed by pyruvate, orthophosphate dikinase: AMYBAR_006694.
